# Histidine metabolism - Aurantimicrobium sp. MWH-Uga1
KEGG pathway auw00340
Organism: Aurantimicrobium sp. MWH-Uga1 (Prokaryotes > Bacteria > Actinomycetota > Aurantimicrobium)
The steps and any description are KEGG's general ones. This genome's genes are matched to them by orthology.
Class: Metabolism > Amino acid metabolism

Histidine biosynthesis, PRPP => histidine (module M00026, complete in this genome):
1) 5-Phospho-alpha-D-ribose 1-diphosphate <=> 1-(5-Phospho-D-ribosyl)-ATP. 1-(5-Phospho-D-ribosyl)-ATP + Diphosphate <=> ATP + 5-Phospho-alpha-D-ribose 1-diphosphate (R01071, EC 2.4.2.17). Catalysed by ATP phosphoribosyltransferase: hisG (AURUGA1_00845).
2) 1-(5-Phospho-D-ribosyl)-ATP => Phosphoribosyl-AMP. 1-(5-Phospho-D-ribosyl)-ATP + H2O <=> Phosphoribosyl-AMP + Diphosphate (R04035, EC 3.6.1.31). Catalysed by phosphoribosyl-ATP pyrophosphohydrolase: hisE (AURUGA1_00846).
3) Phosphoribosyl-AMP => 5-(5-Phospho-D-ribosylaminoformimino)-1-(5-phosphoribosyl)-imidazole-4-carboxamide. Phosphoribosyl-AMP + H2O <=> 5-(5-Phospho-D-ribosylaminoformimino)-1-(5-phosphoribosyl)-imidazole-4-carboxamide (R04037, EC 3.5.4.19). Catalysed by phosphoribosyl-AMP cyclohydrolase: AURUGA1_00843.
4) 5-(5-Phospho-D-ribosylaminoformimino)-1-(5-phosphoribosyl)-imidazole-4-carboxamide <=> N-(5'-Phospho-D-1'-ribulosylformimino)-5-amino-1-(5''-phospho-D-ribosyl)-4-imidazolecarboxamide (R04640, EC 5.3.1.16). Catalysed by phosphoribosyl isomerase A: priA_1 (AURUGA1_00638).
5) N-(5'-Phospho-D-1'-ribulosylformimino)-5-amino-1-(5''-phospho-D-ribosyl)-4-imidazolecarboxamide => D-erythro-1-(Imidazol-4-yl)glycerol 3-phosphate. N-(5'-Phospho-D-1'-ribulosylformimino)-5-amino-1-(5''-phospho-D-ribosyl)-4-imidazolecarboxamide + L-Glutamine <=> D-erythro-1-(Imidazol-4-yl)glycerol 3-phosphate + 1-(5'-Phosphoribosyl)-5-amino-4-imidazolecarboxamide + L-Glutamate (R04558, EC 4.3.2.10). Catalysed by imidazole glycerol-phosphate synthase subunit HisF: hisF (AURUGA1_00844); imidazole glycerol-phosphate synthase subunit HisH: hisH (AURUGA1_00637).
6) D-erythro-1-(Imidazol-4-yl)glycerol 3-phosphate => 3-(Imidazol-4-yl)-2-oxopropyl phosphate. D-erythro-1-(Imidazol-4-yl)glycerol 3-phosphate <=> 3-(Imidazol-4-yl)-2-oxopropyl phosphate + H2O (R03457, EC 4.2.1.19). Catalysed by imidazoleglycerol-phosphate dehydratase: hisB (AURUGA1_00636).
7) 3-(Imidazol-4-yl)-2-oxopropyl phosphate <=> L-Histidinol phosphate. L-Histidinol phosphate + 2-Oxoglutarate <=> 3-(Imidazol-4-yl)-2-oxopropyl phosphate + L-Glutamate (R03243, EC 2.6.1.9). Catalysed by histidinol-phosphate aminotransferase: hisC (AURUGA1_00635), pat (AURUGA1_01392).
8) L-Histidinol phosphate => L-Histidinol. L-Histidinol phosphate + H2O <=> L-Histidinol + Orthophosphate (R03013, EC 3.1.3.15). Catalysed by histidinol-phosphatase: hisN (AURUGA1_01140).
9) L-Histidinol => L-Histidinal. L-Histidinol + NAD+ <=> L-Histidinal + NADH + H+ (R03012, EC 1.1.1.23). Catalysed by histidinol dehydrogenase: hisD (AURUGA1_00803).
10) L-Histidinal => L-Histidine. L-Histidinal + H2O + NAD+ <=> L-Histidine + NADH + H+ (R01163, EC 1.1.1.23). Catalysed by histidinol dehydrogenase: hisD.

Histidine degradation, histidine => N-formiminoglutamate => glutamate (module M00045, complete in this genome):
1) L-Histidine => Urocanate. L-Histidine <=> Urocanate + Ammonia (R01168, EC 4.3.1.3). Catalysed by histidine ammonia-lyase: hutH (AURUGA1_01133).
2) Urocanate => 4-Imidazolone-5-propanoate. 4-Imidazolone-5-propanoate <=> Urocanate + H2O (R02914, EC 4.2.1.49). Catalysed by urocanate hydratase: hutU (AURUGA1_01134).
3) 4-Imidazolone-5-propanoate => N-Formimino-L-glutamate. 4-Imidazolone-5-propanoate + H2O <=> N-Formimino-L-glutamate (R02288, EC 3.5.2.7). Catalysed by imidazolonepropionase: hutI (AURUGA1_01135).
4) N-Formimino-L-glutamate => N-Formyl-L-glutamate. Reaction R02286. No gene is listed for this step.
5) N-Formyl-L-glutamate => L-Glutamate. Reaction R00525. No gene is listed for this step.
Alternative to steps 4-5: N-Formimino-L-glutamate => L-Glutamate. N-Formimino-L-glutamate + H2O <=> L-Glutamate + Formamide (R02285, EC 3.5.3.8). Catalysed by formiminoglutamase: hutG (AURUGA1_01136).

Further reactions:
Imidazole-4-acetaldehyde => Imidazole-4-acetate. Imidazole-4-acetaldehyde + NAD+ + H2O <=> Imidazole-4-acetate + NADH + H+ (R04065, EC 1.2.1.3). Catalysed by aldehyde dehydrogenase (NAD+): geoB (AURUGA1_00410), alkH (AURUGA1_00544), aldA (AURUGA1_01365).

Modules complete in this genome:
Histidine biosynthesis, PRPP => histidine (M00026)
Histidine degradation, histidine => N-formiminoglutamate => glutamate (M00045)
